Mitochondrial fatty acid beta-oxidation in Suricata suricatta

Class: Lipid metabolism. Proteins placed by automatic annotation (unreviewed entries).

Member: medium-chain acyl-CoA dehydrogenase (EC 1.3.8.7). Genes: ACADM (A0A673TYY6)
  hexanoyl-CoA + oxidized [electron-transfer flavoprotein] + H(+) = (2E)-hexenoyl-CoA + reduced [electron-transfer flavoprotein] [RHEA:43464]
  oxidized [electron-transfer flavoprotein] + hexadecanoyl-CoA + H(+) = (2E)-hexadecenoyl-CoA + reduced [electron-transfer flavoprotein] [RHEA:43448]
  tetradecanoyl-CoA + oxidized [electron-transfer flavoprotein] + H(+) = (2E)-tetradecenoyl-CoA + reduced [electron-transfer flavoprotein] [RHEA:47316]
  dodecanoyl-CoA + oxidized [electron-transfer flavoprotein] + H(+) = (2E)-dodecenoyl-CoA + reduced [electron-transfer flavoprotein] [RHEA:47296]
  a medium-chain 2,3-saturated fatty acyl-CoA + oxidized [electron-transfer flavoprotein] + H(+) = a medium-chain (2E)-enoyl-CoA + reduced [electron-transfer flavoprotein] [RHEA:14477]
  pentanoyl-CoA + oxidized [electron-transfer flavoprotein] + H(+) = (2E)-pentenoyl-CoA + reduced [electron-transfer flavoprotein] [RHEA:43456]
  decanoyl-CoA + oxidized [electron-transfer flavoprotein] + H(+) = (2E)-decenoyl-CoA + reduced [electron-transfer flavoprotein] [RHEA:48176]
  octanoyl-CoA + oxidized [electron-transfer flavoprotein] + H(+) = (2E)-octenoyl-CoA + reduced [electron-transfer flavoprotein] [RHEA:48180]
Member: long-chain-acyl-CoA dehydrogenase (EC 1.3.8.8). Genes: ACADL (A0A673SYA3)
  hexanoyl-CoA + oxidized [electron-transfer flavoprotein] + H(+) = (2E)-hexenoyl-CoA + reduced [electron-transfer flavoprotein] [RHEA:43464]
  oxidized [electron-transfer flavoprotein] + hexadecanoyl-CoA + H(+) = (2E)-hexadecenoyl-CoA + reduced [electron-transfer flavoprotein] [RHEA:43448]
  tetradecanoyl-CoA + oxidized [electron-transfer flavoprotein] + H(+) = (2E)-tetradecenoyl-CoA + reduced [electron-transfer flavoprotein] [RHEA:47316]
  dodecanoyl-CoA + oxidized [electron-transfer flavoprotein] + H(+) = (2E)-dodecenoyl-CoA + reduced [electron-transfer flavoprotein] [RHEA:47296]
  decanoyl-CoA + oxidized [electron-transfer flavoprotein] + H(+) = (2E)-decenoyl-CoA + reduced [electron-transfer flavoprotein] [RHEA:48176]
  octanoyl-CoA + oxidized [electron-transfer flavoprotein] + H(+) = (2E)-octenoyl-CoA + reduced [electron-transfer flavoprotein] [RHEA:48180]
  a long-chain 2,3-saturated fatty acyl-CoA + oxidized [electron-transfer flavoprotein] + H(+) = a long-chain (2E)-enoyl-CoA + reduced [electron-transfer flavoprotein] [RHEA:17721]
  eicosanoyl-CoA + oxidized [electron-transfer flavoprotein] + H(+) = (2E)-eicosenoyl-CoA + reduced [electron-transfer flavoprotein] [RHEA:47236]
  oxidized [electron-transfer flavoprotein] + (9Z)-octadecenoyl-CoA + H(+) = (2E,9Z)-octadecadienoyl-CoA + reduced [electron-transfer flavoprotein] [RHEA:47300]
  octadecanoyl-CoA + oxidized [electron-transfer flavoprotein] + H(+) = (2E)-octadecenoyl-CoA + reduced [electron-transfer flavoprotein] [RHEA:47240]
  docosanoyl-CoA + oxidized [electron-transfer flavoprotein] + H(+) = (2E)-docosenoyl-CoA + reduced [electron-transfer flavoprotein] [RHEA:47228]
  (5Z)-tetradecenoyl-CoA + oxidized [electron-transfer flavoprotein] + H(+) = (2E,5Z)-tetradecadienoyl-CoA + reduced [electron-transfer flavoprotein] [RHEA:47448]
  tetracosanoyl-CoA + oxidized [electron-transfer flavoprotein] + H(+) = (2E)-tetracosenoyl-CoA + reduced [electron-transfer flavoprotein] [RHEA:47232]
Member: long-chain-acyl-CoA dehydrogenase (EC 1.3.8.8). Genes: ACADL (A0A673SWJ1)
  hexanoyl-CoA + oxidized [electron-transfer flavoprotein] + H(+) = (2E)-hexenoyl-CoA + reduced [electron-transfer flavoprotein] [RHEA:43464]
  oxidized [electron-transfer flavoprotein] + hexadecanoyl-CoA + H(+) = (2E)-hexadecenoyl-CoA + reduced [electron-transfer flavoprotein] [RHEA:43448]
  tetradecanoyl-CoA + oxidized [electron-transfer flavoprotein] + H(+) = (2E)-tetradecenoyl-CoA + reduced [electron-transfer flavoprotein] [RHEA:47316]
  dodecanoyl-CoA + oxidized [electron-transfer flavoprotein] + H(+) = (2E)-dodecenoyl-CoA + reduced [electron-transfer flavoprotein] [RHEA:47296]
  decanoyl-CoA + oxidized [electron-transfer flavoprotein] + H(+) = (2E)-decenoyl-CoA + reduced [electron-transfer flavoprotein] [RHEA:48176]
  octanoyl-CoA + oxidized [electron-transfer flavoprotein] + H(+) = (2E)-octenoyl-CoA + reduced [electron-transfer flavoprotein] [RHEA:48180]
  a long-chain 2,3-saturated fatty acyl-CoA + oxidized [electron-transfer flavoprotein] + H(+) = a long-chain (2E)-enoyl-CoA + reduced [electron-transfer flavoprotein] [RHEA:17721]
  eicosanoyl-CoA + oxidized [electron-transfer flavoprotein] + H(+) = (2E)-eicosenoyl-CoA + reduced [electron-transfer flavoprotein] [RHEA:47236]
  oxidized [electron-transfer flavoprotein] + (9Z)-octadecenoyl-CoA + H(+) = (2E,9Z)-octadecadienoyl-CoA + reduced [electron-transfer flavoprotein] [RHEA:47300]
  octadecanoyl-CoA + oxidized [electron-transfer flavoprotein] + H(+) = (2E)-octadecenoyl-CoA + reduced [electron-transfer flavoprotein] [RHEA:47240]
  (5Z)-tetradecenoyl-CoA + oxidized [electron-transfer flavoprotein] + H(+) = (2E,5Z)-tetradecadienoyl-CoA + reduced [electron-transfer flavoprotein] [RHEA:47448]
  docosanoyl-CoA + oxidized [electron-transfer flavoprotein] + H(+) = (2E)-docosenoyl-CoA + reduced [electron-transfer flavoprotein] [RHEA:47228]
  tetracosanoyl-CoA + oxidized [electron-transfer flavoprotein] + H(+) = (2E)-tetracosenoyl-CoA + reduced [electron-transfer flavoprotein] [RHEA:47232]
Member: medium-chain acyl-CoA dehydrogenase (EC 1.3.8.7). Genes: ACADM (A0A673TYV7)
  hexanoyl-CoA + oxidized [electron-transfer flavoprotein] + H(+) = (2E)-hexenoyl-CoA + reduced [electron-transfer flavoprotein] [RHEA:43464]
  tetradecanoyl-CoA + oxidized [electron-transfer flavoprotein] + H(+) = (2E)-tetradecenoyl-CoA + reduced [electron-transfer flavoprotein] [RHEA:47316]
  oxidized [electron-transfer flavoprotein] + hexadecanoyl-CoA + H(+) = (2E)-hexadecenoyl-CoA + reduced [electron-transfer flavoprotein] [RHEA:43448]
  dodecanoyl-CoA + oxidized [electron-transfer flavoprotein] + H(+) = (2E)-dodecenoyl-CoA + reduced [electron-transfer flavoprotein] [RHEA:47296]
  a medium-chain 2,3-saturated fatty acyl-CoA + oxidized [electron-transfer flavoprotein] + H(+) = a medium-chain (2E)-enoyl-CoA + reduced [electron-transfer flavoprotein] [RHEA:14477]
  pentanoyl-CoA + oxidized [electron-transfer flavoprotein] + H(+) = (2E)-pentenoyl-CoA + reduced [electron-transfer flavoprotein] [RHEA:43456]
  decanoyl-CoA + oxidized [electron-transfer flavoprotein] + H(+) = (2E)-decenoyl-CoA + reduced [electron-transfer flavoprotein] [RHEA:48176]
  octanoyl-CoA + oxidized [electron-transfer flavoprotein] + H(+) = (2E)-octenoyl-CoA + reduced [electron-transfer flavoprotein] [RHEA:48180]
